A KEGG organism pathway
Organism: Streptomyces malaysiensis HNM0141 (Prokaryotes > Bacteria > Actinomycetota > Streptomyces)
Derived from the reference map by orthology, which does not show that the pathway is active here.

[Reactions]
  1D-myo-Inositol 3-phosphate => myo-Inositol. 1D-myo-Inositol 3-phosphate + H2O <=> myo-Inositol + Orthophosphate (R01187, EC 3.1.3.25). Catalysed by myo-inositol-1(or 4)-monophosphatase: I1A49_03285, I1A49_06405, I1A49_28825, I1A49_32530.
  1-Phosphatidyl-D-myo-inositol => Inositol 1-phosphate. 1-Phosphatidyl-D-myo-inositol + H2O <=> Inositol 1-phosphate + 1,2-Diacyl-sn-glycerol (R03332, EC 3.1.4.3, 4.6.1.13). Catalysed by phospholipase C: I1A49_04045, I1A49_18320, I1A49_45015, I1A49_45020; 1-phosphatidylinositol phosphodiesterase: I1A49_33940.
  Inositol 1-phosphate => myo-Inositol. Inositol 1-phosphate + H2O <=> myo-Inositol + Orthophosphate (R01185, EC 3.1.3.25). Catalysed by myo-inositol-1(or 4)-monophosphatase: I1A49_03285, I1A49_06405, I1A49_28825, I1A49_32530.
  myo-Inositol <=> 2,4,6/3,5-Pentahydroxycyclohexanone. myo-Inositol + NAD+ <=> 2,4,6/3,5-Pentahydroxycyclohexanone + NADH + H+ (R01183, EC 1.1.1.18). Catalysed by myo-inositol 2-dehydrogenase / D-chiro-inositol 1-dehydrogenase: I1A49_05495, I1A49_17660, I1A49_41370.
  2,4,6/3,5-Pentahydroxycyclohexanone <=> 3D-3,5/4-Trihydroxycyclohexane-1,2-dione. 2,4,6/3,5-Pentahydroxycyclohexanone <=> 3D-3,5/4-Trihydroxycyclohexane-1,2-dione + H2O (R02782, EC 4.2.1.44). Catalysed by inosose dehydratase: I1A49_17655.
  3D-3,5/4-Trihydroxycyclohexane-1,2-dione => 5-Deoxy-D-glucuronate. 3D-3,5/4-Trihydroxycyclohexane-1,2-dione + H2O <=> 5-Deoxy-D-glucuronate (R08603, EC 3.7.1.22). Catalysed by 3D-(3,5/4)-trihydroxycyclohexane-1,2-dione acylhydrolase (decyclizing): iolD (I1A49_17620).
  5-Deoxy-D-glucuronate <=> 2-Deoxy-5-keto-D-gluconic acid (R08503, EC 5.3.1.30). Catalysed by 5-deoxy-glucuronate isomerase: iolB (I1A49_17625).
  2-Deoxy-5-keto-D-gluconic acid => 2-Deoxy-5-keto-D-gluconic acid 6-phosphate. 2-Deoxy-5-keto-D-gluconic acid + ATP <=> 2-Deoxy-5-keto-D-gluconic acid 6-phosphate + ADP (R05661, EC 2.7.1.92). Catalysed by 5-dehydro-2-deoxygluconokinase: iolC (I1A49_17635).
  3-Oxopropanoate => Acetyl-CoA. 3-Oxopropanoate + CoA + NAD+ <=> Acetyl-CoA + CO2 + NADH + H+ (R00705, EC 1.2.1.18, 1.2.1.27). Catalysed by malonate-semialdehyde dehydrogenase (acetylating) / methylmalonate-semialdehyde dehydrogenase: I1A49_17615.
  3-Oxopropanoate => Acetyl-CoA. 3-Oxopropanoate + CoA + NADP+ <=> Acetyl-CoA + CO2 + NADPH + H+ (R00706, EC 1.2.1.18). Catalysed by malonate-semialdehyde dehydrogenase (acetylating) / methylmalonate-semialdehyde dehydrogenase: I1A49_17615.
  Glycerone phosphate => D-Glyceraldehyde 3-phosphate. D-Glyceraldehyde 3-phosphate <=> Glycerone phosphate (R01015, EC 5.3.1.1). Catalysed by triosephosphate isomerase (TIM): I1A49_12585, I1A49_27980.
  myo-Inositol 4-phosphate => myo-Inositol. myo-Inositol 4-phosphate + H2O <=> myo-Inositol + Orthophosphate (R01186, EC 3.1.3.25). Catalysed by myo-inositol-1(or 4)-monophosphatase: I1A49_03285, I1A49_06405, I1A49_28825, I1A49_32530.
  D-Glucose 6-phosphate <=> 1D-myo-Inositol 3-phosphate (R07324, EC 5.5.1.4). Catalysed by myo-inositol-1-phosphate synthase: I1A49_23340, I1A49_34845, I1A49_36995.
  1D-chiro-Inositol <=> 1-Keto-D-chiro-inositol. 1D-chiro-Inositol + NAD+ <=> 1-Keto-D-chiro-inositol + NADH + H+ (R09951, EC 1.1.1.369). Catalysed by myo-inositol 2-dehydrogenase / D-chiro-inositol 1-dehydrogenase: I1A49_05495, I1A49_17660, I1A49_41370.

Name of this pathway: Inositol phosphate metabolism - Streptomyces malaysiensis HNM0141
KEGG pathway ssoi00562
Class: Metabolism > Carbohydrate metabolism
